Photosynthesis > photophosphorylation > photosystem II > PS-II complex > reaction center complex > cytochrome b559 heterodimer
Eucalyptus grandis, MapMan bin assignment (PLAZA 5.0)

Identifier: 1.1.1.2.1.5
Parent bin: Photosynthesis > photophosphorylation > photosystem II > PS-II complex > reaction center complex
Child terms with annotated genes: Photosynthesis > photophosphorylation > photosystem II > PS-II complex > reaction center complex > cytochrome b559 heterodimer > component alpha/PsbE (1); Photosynthesis > photophosphorylation > photosystem II > PS-II complex > reaction center complex > cytochrome b559 heterodimer > component beta/PsbF (1)

Photosynthesis > photophosphorylation > photosystem II > PS-II complex > reaction center complex > cytochrome b559 heterodimer > component alpha/PsbE (1):
- Eucgr.G02234

Photosynthesis > photophosphorylation > photosystem II > PS-II complex > reaction center complex > cytochrome b559 heterodimer > component beta/PsbF (1):
- Eucgr.G02234
